L-fucose degradation in Granulicatella balaenopterae

Class: Carbohydrate degradation. Proteins placed by automatic annotation (unreviewed entries).

Sub-pathway: L-lactaldehyde and glycerone phosphate from L-fucose
Step 1 of 3: L-fucose isomerase (EC 5.3.1.25). Genes: fucI (SAMN05421767_10756, A0A1H9J239)
  L-fucose = L-fuculose [RHEA:17233]
